L-isoleucine biosynthesis in Jatrophihabitans endophyticus

Class: Amino-acid biosynthesis. Proteins placed by automatic annotation (unreviewed entries).

Sub-pathway: 2-oxobutanoate from pyruvate
Step 1 of 3: (R)-citramalate synthase (EC 2.3.3.21). Genes: SAMN05443575_0492 (A0A1M5D8T0)
  pyruvate + acetyl-CoA + H2O = (3R)-citramalate + CoA + H(+) [RHEA:19045]

Sub-pathway: L-isoleucine from 2-oxobutanoate
Step 1 of 4: acetolactate synthase (EC 2.2.1.6). Genes: SAMN05443575_0501 (A0A1M5D9E0), SAMN05443575_0503 (A0A1M5D9L0)
  2 pyruvate + H(+) = (2S)-2-acetolactate + CO2 [RHEA:25249]
Step 2 of 4: ketol-acid reductoisomerase (NADP(+)) (EC 1.1.1.86); ketol-acid reductoisomerase [NAD(P)(+)] (EC 1.1.1.383). Genes: ilvC (SAMN05443575_0500, A0A1M5D9J7)
  (2R)-2,3-dihydroxy-3-methylbutanoate + NADP(+) = (2S)-2-acetolactate + NADPH + H(+) [RHEA:22068]
  (2R,3R)-2,3-dihydroxy-3-methylpentanoate + NADP(+) = (S)-2-ethyl-2-hydroxy-3-oxobutanoate + NADPH + H(+) [RHEA:13493]
Step 3 of 4: dihydroxy-acid dehydratase (EC 4.2.1.9). Genes: ilvD (SAMN05443575_0505, A0A1M5DA34)
  (2R,3R)-2,3-dihydroxy-3-methylpentanoate = (S)-3-methyl-2-oxopentanoate + H2O [RHEA:27694]
  (2R)-2,3-dihydroxy-3-methylbutanoate = 3-methyl-2-oxobutanoate + H2O [RHEA:24809]
Step 4 of 4: branched-chain-amino-acid transaminase (EC 2.6.1.42). Genes: SAMN05443575_1623 (A0A1M5HSN9)
  L-isoleucine + 2-oxoglutarate = (S)-3-methyl-2-oxopentanoate + L-glutamate [RHEA:24801]
  L-valine + 2-oxoglutarate = 3-methyl-2-oxobutanoate + L-glutamate [RHEA:24813]
  L-leucine + 2-oxoglutarate = 4-methyl-2-oxopentanoate + L-glutamate [RHEA:18321]
